Pathway: Streptomycin biosynthesis - Geotalea uraniireducens
KEGG pathway gur00521
Organism: Geotalea uraniireducens (Prokaryotes > Bacteria > Thermodesulfobacteriota > Geotalea)
Genes are placed on KEGG's reference pathway by orthology. The organism may not use every step.
Class: Metabolism > Biosynthesis of other secondary metabolites

Streptomycin is an aminocyclitol-aminoglycoside antibiotic produced by Streptomyces griseus. Streptomycin consists of aminocyclitol (streptidine), 6-deoxyhexose (streptose), and N-methyl-L-glucosamine moieties, which are formed by independent biosynthetic pathways. All of the moieties are derived from D-glucose. The streptidine moiety is synthesized via myo-inositol, which is then oxidized at C-1 and transaminated to give scyllo-inosamine. After phosphorylation, the compound is transamidinated by arginine. The same procedure is repeated at the C-3 position. The streptose moiety is made from D-glucose via a dTDP-glucose pathway. The exact biosynthetic route for the N-methyl-L-glucosamine moiety is unknown, though the biosynthetic gene cluster have been proposed.

dTDP-L-Rha biosynthesis, Glc-1P => dTDP-L-Rha (module M00793, complete in this genome)
Step 1: D-Glucose 1-phosphate => dTDP-glucose. dTTP + D-Glucose 1-phosphate <=> Diphosphate + dTDP-glucose (R02328, EC 2.7.7.24). Catalysed by glucose-1-phosphate thymidylyltransferase: Gura_2862.
Step 2: dTDP-glucose => dTDP-4-oxo-6-deoxy-D-glucose. dTDP-glucose <=> dTDP-4-oxo-6-deoxy-D-glucose + H2O (R06513, EC 4.2.1.46). Catalysed by dTDP-glucose 4,6-dehydratase: Gura_3273.
Step 3: dTDP-4-oxo-6-deoxy-D-glucose <=> dTDP-4-dehydro-beta-L-rhamnose (R06514, EC 5.1.3.13). Catalysed by dTDP-4-dehydrorhamnose 3,5-epimerase: Gura_2861.
Step 4: dTDP-4-dehydro-beta-L-rhamnose => dTDP-L-rhamnose. dTDP-L-rhamnose + NADP+ <=> dTDP-4-dehydro-beta-L-rhamnose + NADPH + H+ (R02777, EC 1.1.1.133). Catalysed by dTDP-4-dehydrorhamnose reductase: Gura_3272.

Further reactions
- D-Glucose 1-phosphate <=> D-Glucose 6-phosphate (R08639, EC 5.4.2.2). Catalysed by phosphoglucomutase: Gura_2654.
- D-Glucose 6-phosphate <=> 1D-myo-Inositol 3-phosphate (R07324, EC 5.5.1.4). Catalysed by myo-inositol-1-phosphate synthase: Gura_2530.
- 1D-myo-Inositol 3-phosphate => myo-Inositol. 1D-myo-Inositol 3-phosphate + H2O <=> myo-Inositol + Orthophosphate (R01187, EC 3.1.3.25). Catalysed by myo-inositol-1(or 4)-monophosphatase: Gura_3355.
- D-Glucose => D-Glucose 6-phosphate. ATP + D-Glucose <=> ADP + D-Glucose 6-phosphate (R00299, EC 2.7.1.2). Catalysed by glucokinase: Gura_2075.

Modules complete in this genome
- dTDP-L-Rha biosynthesis, Glc-1P => dTDP-L-Rha (M00793)
